# Taste transduction - Delphinus delphis (saddleback dolphin)
KEGG pathway ddp04742
Organism: Delphinus delphis (saddleback dolphin) (Eukaryotes > Animals > Mammals > Artiodactyla)
Derived from the reference map by orthology, which does not show that the pathway is active here.
Class: Organismal Systems > Sensory system

## Interactions and regulation (reference wiring, genes placed by orthology)
  Saccharin sodium anhydrous/Acesulfame potassium (NF)/Cyclamate activates the complex of TAS1R3 + TAS1R2.
  The complex of TAS1R3 + TAS1R2 activates GNAT3/GNG13.
  GNAT3/GNG13 activates PLCB2 group (PLCB2, PLCB3, PLCB1, PLCB4) and PDE1A/PDE1C/PDE1B.
  PLCB2 group activates D-myo-Inositol 1,4,5-trisphosphate.
  Sucrose/D-Fructose/D-Glucose activates the complex of TAS1R3 + TAS1R2.
  D-Phenylalanine/D-Alanine/D-Serine activates the complex of TAS1R3 + TAS1R2.
  ADCY4/ADCY6/ADCY8 activates 3',5'-Cyclic AMP.
  3',5'-Cyclic AMP activates PRKACA/PRKACB.
  TAS1R2 binds TAS1R3.
  Calcium cation activates TRPM5.
  GMP activates GRM1/GRM4 and TAS1R3.
  TAS1R3 activates GNAT3/GNG13.
  IMP activates GRM1/GRM4 and TAS1R3.
  L-Glutamate activates GRM1/GRM4 and TAS1R3.
  Acetylcholine activates CHRM3.
  ATP activates P2RX2, P2RX3, P2RY1 and P2RY4.
  4-Aminobutanoate activates GABBR2/132432672 [GABBR] and GABRA3 group (GABRA3, GABRA5, GABRA6, GABRA1, GABRA4, GABRA2).
  Serotonin activates HTR1D group (HTR1D, HTR1A, HTR1F, HTR1E, HTR1B).
  Serotonin activates HTR3A/HTR3B/132424169 [HTR3] by binding.

## Genes
  ENTPD2 (132426453): adenosinetriphosphatase [K01509; EC 3.6.1.-]
  CHRM3 (132439475): muscarinic acetylcholine receptor M3 [K04131]
  HTR1D (132414760): 5-hydroxytryptamine receptor 1 [K04153]
  HTR1A (132422218): 5-hydroxytryptamine receptor 1 [K04153]
  HTR1F (132424029): 5-hydroxytryptamine receptor 1 [K04153]
  HTR1E (132437360): 5-hydroxytryptamine receptor 1 [K04153]
  HTR1B (132437384): 5-hydroxytryptamine receptor 1 [K04153]
  P2RY1 (132425085): P2Y purinoceptor 1 [K04270]
  P2RY4 (132418178): P2Y purinoceptor 4 [K04271]
  CACNA1A (132422825): voltage-dependent calcium channel P/Q type alpha-1A [K04344]
  PRKACA (132422814): (RefSeq) cAMP-dependent protein kinase catalytic subunit alpha [K04345; EC 2.7.11.11]
  PRKACB (132433502): (RefSeq) cAMP-dependent protein kinase catalytic subunit beta isoform X1 [K04345; EC 2.7.11.11]
  GNG13 (132437877): guanine nucleotide-binding protein G(I)/G(S)/G(O) subunit gamma-13 [K04547]
  GRM1 (132437232): metabotropic glutamate receptor 1 [K04603]
  GRM4 (132431569): metabotropic glutamate receptor 4 [K04607]
  GABBR2 (132427216): gamma-aminobutyric acid type B receptor [K04615]
  132432672: gamma-aminobutyric acid type B receptor [K04615]
  TAS1R2 (132433990): taste receptor type 1 member 2 [K04625]
  TAS1R3 (132426070): taste receptor type 1 member 3 [K04626]
  132424169: 5-hydroxytryptamine receptor 3 [K04819]
  HTR3A (132428959): 5-hydroxytryptamine receptor 3 [K04819]
  HTR3B (132429371): 5-hydroxytryptamine receptor 3 [K04819]
  SCNN1A (132433435): amiloride-sensitive sodium channel subunit alpha [K04824]
  SCNN1B (132438074): amiloride-sensitive sodium channel subunit beta [K04825]
  SCNN1G (132438799): amiloride-sensitive sodium channel subunit gamma [K04827]
  ASIC2 (132414998): acid-sensing ion channel 2 [K04828]
  132428591: voltage-gated sodium channel type II alpha [K04834]
  132428592: voltage-gated sodium channel type III alpha [K04836]
  SCN9A (132428588): voltage-gated sodium channel type IX alpha [K04841]
  CACNA1C (132433397): voltage-dependent calcium channel L type alpha-1C [K04850]
  KCNK5 (132432024): potassium channel subfamily K member 5 [K04916]
  HCN4 (132419809): hyperpolarization activated cyclic nucleotide-gated potassium channel 4 [K04957]
  TRPM5 (132430349): transient receptor potential cation channel subfamily M member 5 [K04980]
  GABRA3 (132418584): gamma-aminobutyric acid receptor subunit alpha [K05175]
  GABRA5 (132420774): gamma-aminobutyric acid receptor subunit alpha [K05175]
  GABRA6 (132421970): gamma-aminobutyric acid receptor subunit alpha [K05175]
  GABRA1 (132423091): gamma-aminobutyric acid receptor subunit alpha [K05175]
  GABRA4 (132425996): gamma-aminobutyric acid receptor subunit alpha [K05175]
  GABRA2 (132425998): gamma-aminobutyric acid receptor subunit alpha [K05175]
  P2RX2 (132436434): P2X purinoceptor 2 [K05216]
  P2RX3 (132429204): P2X purinoceptor 3 [K05217]
  PLCB2 (132420504): (RefSeq) 1-phosphatidylinositol 4,5-bisphosphate phosphodiesterase beta-2 isoform X2 [K05858; EC 3.1.4.11]
  PLCB3 (132430028): (RefSeq) 1-phosphatidylinositol 4,5-bisphosphate phosphodiesterase beta-3 isoform X1 [K05858; EC 3.1.4.11]
  PLCB1 (132437790): (RefSeq) 1-phosphatidylinositol 4,5-bisphosphate phosphodiesterase beta-1 isoform X1 [K05858; EC 3.1.4.11]
  PLCB4 (132437791): (RefSeq) 1-phosphatidylinositol 4,5-bisphosphate phosphodiesterase beta-4 [K05858; EC 3.1.4.11]
  ADCY4 (132420380): (RefSeq) adenylate cyclase type 4 [K08044; EC 4.6.1.1]
  ADCY6 (132433638): (RefSeq) adenylate cyclase type 6 [K08046; EC 4.6.1.1]
  ADCY8 (132440384): (RefSeq) adenylate cyclase type 8 [K08048; EC 4.6.1.1]
  TAS2R1 (132422320): taste receptor type 2 [K08474]
  TAS2R16 (132430531): taste receptor type 2 [K08474]
  TAS2R3 (132430547): taste receptor type 2 [K08474]
  TAS2R5 (132430548): taste receptor type 2 [K08474]
  132430561: taste receptor type 2 [K08474]
  TAS2R38 (132430792): taste receptor type 2 [K08474]
  PDE1A (132428513): (RefSeq) dual specificity calcium/calmodulin-dependent 3',5'-cyclic nucleotide phosphodiesterase 1A isoform X1 [K13755; EC 3.1.4.17]
  PDE1C (132430689): (RefSeq) dual specificity calcium/calmodulin-dependent 3',5'-cyclic nucleotide phosphodiesterase 1C [K13755; EC 3.1.4.17]
  PDE1B (132434576): (RefSeq) dual specificity calcium/calmodulin-dependent 3',5'-cyclic nucleotide phosphodiesterase 1B isoform X1 [K13755; EC 3.1.4.17]
  GNAT3 (132431387): guanine nucleotide-binding protein G(t) subunit alpha 3 [K19729]
